Gut microbiome atlas model msp_1326: Phenylalanine, tyrosine and tryptophan biosynthesis
Organism: unclassified Mitsuokella (metagenomic species pangenome msp_1326)
17 reactions.
The model file names no subsystems; reactions are grouped by the subsystem or pathway that their identifiers have in BiGG, VMH, KEGG or MetaCyc, so a group may be only a fragment of its pathway.

reaction | equation | compartment | EC | gene rule | PMID
L-Serine hydro-lyase (adding indoleglycerol-phosphate) | L-Serine + indol -> H2O + L-Tryptophan | cytosol | 4.2.1.20 | - | -
L-Arogenate hydro-lyase (decarboxylating) | H+ + Pretyrosine -> H2O + CO2 + L-Phenylalanine | cytosol | 4.2.1.51, 4.2.1.91 | - | -
L-Aspartate:2-oxoglutarate aminotransferase | Oxaloacetate + Pretyrosine <-> L-Aspartate + Prephenate | cytosol | 2.6.1.57, 2.6.1.78 | - | -
Prephenate hydro-lyase (decarboxylating) | H+ + Prephenate -> H2O + CO2 + Phenylpyruvate | cytosol | 4.2.1.51, 4.2.1.91 | - | -
Prephenate:NAD+ oxidoreductase(decarboxylating) | NAD + Prephenate -> NADH + CO2 + p-hydroxyphenylpyruvate | cytosol | 1.3.1.12, 1.3.1.43, 1.3.1.52 | - | -
Phosphoenolpyruvate:D-erythrose-4-phosphate | H2O + Phosphoenolpyruvate + D-Erythrose4-phosphate -> Phosphate + H+ + DAHP | cytosol | 2.5.1.54, 4.1.2.15 | - | -
2-Dehydro-3-deoxy-D-arabino-heptonate 7-phosphate phosphate-lyase | DAHP -> Phosphate + H+ + 5-Dehydroquinate | cytosol | 4.2.3.4, 4.6.1.3 | - | -
(1S,2R)-1-C-(indol-3-yl)glycerol 3-phosphate | Glyceraldehyde3-phosphate + indol -> Indoleglycerol phosphate | cytosol | 4.1.2.8, 4.2.1.20 | - | -
ATP:shikimate 3-phosphotransferase | ATP + Shikimate -> ADP + 3-phosphoshikimate | cytosol | 2.7.1.71 | - | -
Phosphoenolpyruvate:3-phosphoshikimate | Phosphoenolpyruvate + 3-phosphoshikimate <-> Phosphate + H+ + 5-O--1-Carboxyvinyl-3-phosphoshikimate | cytosol | 2.5.1.19 | - | -
5-O-(1-Carboxyvinyl)-3-phosphoshikimate phosphate-lyase | 5-O--1-Carboxyvinyl-3-phosphoshikimate -> Phosphate + H+ + Chorismate | cytosol | 4.2.3.5 | - | -
Chorismate pyruvate-lyase (amino-accepting) | NH3 + Chorismate -> H2O + Pyruvate + H+ + Anthranilate | cytosol | 4.1.3.27 | - | -
N-(5-Phospho-D-ribosyl)anthranilate:pyrophosphate | Anthranilate + PRPP -> PPi + N-5-phosphoribosyl-anthranilate | cytosol | 2.4.2.18 | - | -
N-(5-Phospho-beta-D-ribosyl)anthranilate ketol-isomerase | N-5-phosphoribosyl-anthranilate <-> 1-(2-carboxyphenylamino)-1-deoxyribulose 5-phosphate | cytosol | 5.3.1.24 | - | -
1-(2-Carboxyphenylamino)-1-deoxy-D-ribulose-5-phosphate | H+ + 1-(2-carboxyphenylamino)-1-deoxyribulose 5-phosphate -> H2O + CO2 + Indoleglycerol phosphate | cytosol | 4.1.1.48 | - | -
Chorismate pyruvate-lyase (amino-accepting) | L-Glutamine + Chorismate -> Pyruvate + L-Glutamate + H+ + Anthranilate | cytosol | 4.1.3.27 | - | -
Chorismate pyruvatemutase | Chorismate -> Prephenate | cytosol | 5.4.99.5 | - | -